A KEGG organism pathway
Organism: Buchnera aphidicola F009 (Myzus persicae) (Prokaryotes > Bacteria > Enterobacteria > Buchnera)
The steps and any description are KEGG's general ones. This genome's genes are matched to them by orthology.

Reaction sequence 1 (genes listed for only part of it)
(1) L-Arginine => Agmatine. Reaction R00566. No gene is listed for this step.
(2) Agmatine => Putrescine. Reaction R01157. No gene is listed for this step.
(3) New starting compound: S-Adenosyl-L-methionine => S-Adenosylmethioninamine. S-Adenosyl-L-methionine + H+ <=> S-Adenosylmethioninamine + CO2 (R00178, EC 4.1.1.50). Catalysed by S-adenosylmethionine decarboxylase: sped (BUMPF009_CDS00386).
(4) S-Adenosylmethioninamine + Putrescine => Spermidine. S-Adenosylmethioninamine + Putrescine <=> 5'-Methylthioadenosine + Spermidine (R01920, EC 2.5.1.16). Catalysed by spermidine synthase: spee (BUMPF009_CDS00385).

This pathway is Arginine and proline metabolism - Buchnera aphidicola F009 (Myzus persicae).
KEGG pathway bapf00330
Class: Metabolism > Amino acid metabolism
